Organism: Antarcticimicrobium luteum. Proteins placed by automatic annotation (unreviewed entries).

Sub-pathway: xanthine from guanine
Step 1 of 1: guanine deaminase (EC 3.5.4.3). Genes: guaD (E1832_20475, A0A4R5UQA6)
  guanine + H2O + H(+) = xanthine + NH4(+) [RHEA:14665]

Pathway: guanine degradation (purine metabolism) in Antarcticimicrobium luteum.
